L-arginine biosynthesis in Alkalibacterium subtropicum

Class: Amino-acid biosynthesis. Proteins placed by automatic annotation (unreviewed entries).

Other members. Genes: argR (SAMN04488102_103183, A0A1I1GQD7), argR (SAMN04488102_1267, A0A1I1LP39)
